Pathway: Fructose and mannose metabolism - Aphanizomenon flos-aquae
KEGG pathway aflo00051
Organism: Aphanizomenon flos-aquae (Prokaryotes > Bacteria > Cyanobacteriota > Aphanizomenon)
Projected from a reference pathway through KEGG orthologs, so not all of it need apply to this organism.
Only part of this genome's gene assignments is listed here.
Class: Metabolism > Carbohydrate metabolism

## GDP-Man biosynthesis, Fru-6P => GDP-Man (module M01000, complete in this genome)
1. D-Fructose 6-phosphate <=> D-Mannose 6-phosphate. D-Mannose 6-phosphate <=> D-Fructose 6-phosphate (R00772, EC 5.3.1.8). Catalysed by mannose-6-phosphate isomerase: HEQ12_18635.
2. D-Mannose 6-phosphate <=> D-Mannose 1-phosphate (R01818, EC 5.4.2.8). Catalysed by mannose-1-phosphate guanylyltransferase / phosphomannomutase: HEQ12_10205.
3. D-Mannose 1-phosphate => GDP-mannose. GTP + D-Mannose 1-phosphate <=> Diphosphate + GDP-mannose (R00885, EC 2.7.7.13). Catalysed by mannose-1-phosphate guanylyltransferase: HEQ12_12495; mannose-1-phosphate guanylyltransferase: HEQ12_06300; mannose-1-phosphate guanylyltransferase / phosphomannomutase: HEQ12_10205.

## GDP-L-Fuc biosynthesis, GDP-Man => GDP-L-Fuc (module M01016, complete in this genome)
1. GDP-mannose => GDP-4-dehydro-6-deoxy-D-mannose. GDP-mannose <=> GDP-4-dehydro-6-deoxy-D-mannose + H2O (R00888, EC 4.2.1.47). Catalysed by GDPmannose 4,6-dehydratase: HEQ12_06640, gmd (HEQ12_07985).
2. GDP-4-dehydro-6-deoxy-D-mannose => GDP-L-fucose. GDP-L-fucose + NADP+ <=> GDP-4-dehydro-6-deoxy-D-mannose + NADPH + H+ (R05692, EC 1.1.1.271). Catalysed by GDP-L-fucose synthase: HEQ12_07990.

## Further reactions
* D-Fructose => D-Fructose 6-phosphate. ATP + D-Fructose <=> ADP + D-Fructose 6-phosphate (R00760, EC 2.7.1.4). Catalysed by fructokinase: HEQ12_07740.
* D-Fructose 6-phosphate => D-Fructose 1,6-bisphosphate. ATP + D-Fructose 6-phosphate <=> ADP + D-Fructose 1,6-bisphosphate (R00756, EC 2.7.1.11). Catalysed by ATP-dependent phosphofructokinase / diphosphate-dependent phosphofructokinase: HEQ12_11590.
* D-Fructose 1,6-bisphosphate => D-Fructose 6-phosphate. D-Fructose 1,6-bisphosphate + H2O <=> D-Fructose 6-phosphate + Orthophosphate (R00762, EC 3.1.3.11). Catalysed by fructose-1,6-bisphosphatase I: fbp (HEQ12_13520); fructose-1,6-bisphosphatase II / sedoheptulose-1,7-bisphosphatase: glpX (HEQ12_19970).
* D-Fructose 6-phosphate <=> D-Fructose 1,6-bisphosphate. Diphosphate + D-Fructose 6-phosphate <=> Orthophosphate + D-Fructose 1,6-bisphosphate (R00764, EC 2.7.1.90). Catalysed by ATP-dependent phosphofructokinase / diphosphate-dependent phosphofructokinase: HEQ12_11590.
* D-Fructose 1,6-bisphosphate <=> D-Glyceraldehyde 3-phosphate. D-Fructose 1,6-bisphosphate <=> Glycerone phosphate + D-Glyceraldehyde 3-phosphate (R01068, EC 4.1.2.13). Catalysed by fructose-bisphosphate aldolase, class II: fba (HEQ12_01730).
* D-Glyceraldehyde 3-phosphate <=> Glycerone phosphate (R01015, EC 5.3.1.1). Catalysed by triosephosphate isomerase (TIM): HEQ12_03105.
* D-Fructose 1-phosphate <=> Glycerone phosphate + D-Glyceraldehyde (R02568, EC 4.1.2.13). Catalysed by fructose-bisphosphate aldolase, class II: fba.
* D-Sorbitol <=> D-Fructose. D-Sorbitol + NAD+ <=> D-Fructose + NADH + H+ (R00875, EC 1.1.1.14). Catalysed by L-iditol 2-dehydrogenase: HEQ12_02260, HEQ12_11420.

## Modules complete in this genome
* GDP-L-Fuc biosynthesis, GDP-Man => GDP-L-Fuc (M01016)
* GDP-Man biosynthesis, Fru-6P => GDP-Man (M01000)
